Organism: Nocardiopsis composta. Proteins placed by automatic annotation (unreviewed entries).

Sub-pathway: 1-deoxy-D-xylulose 5-phosphate from D-glyceraldehyde 3-phosphate and pyruvate
Step 1 of 1: 1-deoxy-D-xylulose-5-phosphate synthase (EC 2.2.1.7). Genes: dxs (HDA36_001818, A0A7W8QK63)
  D-glyceraldehyde 3-phosphate + pyruvate + H(+) = 1-deoxy-D-xylulose 5-phosphate + CO2 [RHEA:12605]

Pathway: 1-deoxy-D-xylulose 5-phosphate biosynthesis (metabolic intermediate biosynthesis) in Nocardiopsis composta.
